Scrn2
Organism: Rattus norvegicus (translated from human by orthology)
Identifier: Q6AYR8
Protein name: Secernin-2

Regulation collected from pathway and interaction resources:
1. Foxp3 regulates transcription of Scrn2 [HTRIdb; PMID 20554955]